Organism: Amphibalanus amphitrite. Proteins placed by automatic annotation (unreviewed entries).

Member: 2-methoxy-6-polyprenyl-1,4-benzoquinol methylase (EC 2.1.1.201). Genes: COQ5_1 (FJT64_009787, A0A6A4VGE3)
  a 2-methoxy-6-(all-trans-polyprenyl)benzene-1,4-diol + S-adenosyl-L-methionine = a 5-methoxy-2-methyl-3-(all-trans-polyprenyl)benzene-1,4-diol + S-adenosyl-L-homocysteine + H(+) [RHEA:28286]
Member: 3-demethylubiquinol 3-O-methyltransferase (EC 2.1.1.64); polyprenyldihydroxybenzoate methyltransferase (EC 2.1.1.114). Genes: Coq3 (FJT64_016700, A0A6A4X8N2)
  a 3-demethylubiquinol + S-adenosyl-L-methionine = a ubiquinol + S-adenosyl-L-homocysteine + H(+) [RHEA:44380]
  a 3-demethylubiquinone + S-adenosyl-L-methionine = a ubiquinone + S-adenosyl-L-homocysteine [RHEA:81215]
  a 3,4-dihydroxy-5-(all-trans-polyprenyl)benzoate + S-adenosyl-L-methionine = a 4-hydroxy-3-methoxy-5-(all-trans-polyprenyl)benzoate + S-adenosyl-L-homocysteine + H(+) [RHEA:44452]
Member: 3-demethoxyubiquinol 3-hydroxylase (EC 1.14.99.60). Genes: Coq7 (FJT64_020701, A0A6A4WKY6)
  a 5-methoxy-2-methyl-3-(all-trans-polyprenyl)benzene-1,4-diol + AH2 + O2 = a 3-demethylubiquinol + A + H2O [RHEA:50908]
Member: 4-hydroxy-3-methoxy-5-polyprenylbenzoate decarboxylase (EC 4.1.1.130). Genes: Coq4 (FJT64_002153, A0A6A4WXV8)
  a 4-hydroxy-3-methoxy-5-(all-trans-polyprenyl)benzoate + H(+) = a 2-methoxy-6-(all-trans-polyprenyl)phenol + CO2 [RHEA:81179]
Other members. Genes: Coq9_0 (FJT64_007528, A0A6A4VK83), Coq9_1 (FJT64_023579, A0A6A4WPV5)

Pathway: ubiquinone biosynthesis (cofactor biosynthesis) in Amphibalanus amphitrite.
